NAD(+) biosynthesis in Daphnia pulex

Class: Cofactor biosynthesis. Proteins placed by automatic annotation (unreviewed entries).

Sub-pathway: nicotinate D-ribonucleotide from nicotinate
Step 1 of 1: nicotinate phosphoribosyltransferase (EC 6.3.4.21). Genes: DAPPUDRAFT_322483 (E9GW48)
  5-phospho-alpha-D-ribose 1-diphosphate + nicotinate + ATP + H2O = nicotinate beta-D-ribonucleotide + ADP + phosphate + diphosphate [RHEA:36163]

Sub-pathway: deamido-NAD(+) from nicotinate D-ribonucleotide
Step 1 of 1: nicotinate-nucleotide adenylyltransferase (EC 2.7.7.18); nicotinamide-nucleotide adenylyltransferase (EC 2.7.7.1). Genes: DAPPUDRAFT_334129 (E9HUT0), DAPPUDRAFT_66176 (E9HUT3)
  nicotinate beta-D-ribonucleotide + ATP + H(+) = deamido-NAD(+) + diphosphate [RHEA:22860]
  beta-nicotinamide D-ribonucleotide + ATP + H(+) = diphosphate + NAD(+) [RHEA:21360]

Sub-pathway: NAD(+) from deamido-NAD(+) (L-Gln route)
Step 1 of 1: NAD(+) synthase (glutamine-hydrolyzing) (EC 6.3.5.1). Genes: DAPPUDRAFT_196799 (E9GIU1)
  deamido-NAD(+) + L-glutamine + ATP + H2O = L-glutamate + AMP + diphosphate + NAD(+) + H(+) [RHEA:24384]

Sub-pathway: quinolinate from L-kynurenine
Step 1 of 3: kynurenine 3-monooxygenase (EC 1.14.13.9). Genes: DAPPUDRAFT_56817 (E9H0N5)
  L-kynurenine + NADPH + O2 + H(+) = 3-hydroxy-L-kynurenine + NADP(+) + H2O [RHEA:20545]
Step 2 of 3: kynureninase (EC 3.7.1.3). Genes: DAPPUDRAFT_310889 (E9FVX1)
  L-kynurenine + H2O = anthranilate + L-alanine + H(+) [RHEA:16813]
  3-hydroxy-L-kynurenine + H2O = 3-hydroxyanthranilate + L-alanine + H(+) [RHEA:25143]
Step 3 of 3: 3-hydroxyanthranilate 3,4-dioxygenase (EC 1.13.11.6). Genes: DAPPUDRAFT_302443 (E9HND5)
  3-hydroxyanthranilate + O2 = (2Z,4Z)-2-amino-3-carboxymuconate 6-semialdehyde [RHEA:17953]
